Carbohydrate-active enzymes of one genome, by CAZy family (locus or protein name [GenBank protein]).
Glycoside Hydrolases (GH) in 52 proteins; GlycosylTransferases (GT) in 28 proteins; Carbohydrate Esterases (CE) in 8 proteins; Carbohydrate-Binding Modules (CBM) in 16 proteins

GH1
  QIT93_08240 [WWU82318.1]
  QIT93_09665 [WWU82595.1]
  QIT93_08890 [WWU82444.1]
  QIT93_02805 [WWU84015.1]
  QIT93_09695 [WWU82600.1]
  QIT93_03665 [WWU84185.1]
  QIT93_10425 [WWU82740.1]
  QIT93_08040 [WWU82279.1]
  QIT93_09920 (LacG) [WWU82644.1]
  QIT93_06830 [WWU84790.1]
GH2
  QIT93_07760 (UidA) [WWU82224.1]
GH2+CBM71+CBM71
  QIT93_03275 [WWU84108.1]
GH3
  QIT93_07765 [WWU82225.1]
  QIT93_07775 [WWU82227.1]
  QIT93_08450 (NagZ) [WWU82359.1]
  QIT93_11630 [WWU82972.1]
GH4
  QIT93_12390 [WWU83112.1]
GH13
  QIT93_04535 [WWU84353.1]
GH13+CBM20
  QIT93_02335 [WWU83924.1]
GH16+CBM4+CBM4+CBM4
  QIT93_09715 [WWU82604.1]
GH18
  QIT93_10885 [WWU82830.1]
GH18+CBM5
  QIT93_02010 [WWU83861.1]
  QIT93_08170 [WWU82304.1]
GH18+CBM5+CBM5
  QIT93_02130 [WWU83885.1]
GH20
  QIT93_01850 [WWU83832.1]
GH23
  QIT93_10315 [WWU82719.1]
GH25
  QIT93_03585 [WWU84169.1]
GH31
  QIT93_01795 [WWU83821.1]
GH32
  QIT93_08550 [WWU82377.1]
GH35
  QIT93_13055 [WWU83214.1]
GH36
  QIT93_08225 [WWU82315.1]
GH38
  QIT93_03655 [WWU84183.1]
  QIT93_01840 [WWU83830.1]
GH42
  QIT93_08215 [WWU82313.1]
GH53+CBM13
  QIT93_09940 [WWU82648.1]
GH63
  QIT93_01480 (YgjK) [WWU83758.1]
GH73
  QIT93_07445 [WWU82162.1]
GH77
  QIT93_02375 (MalQ) [WWU83932.1]
GH85+CBM32
  QIT93_08900 [WWU82446.1]
GH125
  QIT93_01810 [WWU83824.1]
GH126
  QIT93_10310 [WWU82718.1]
GH133
  QIT93_02385 [WWU83934.1]
GH170
  QIT93_02060 [WWU83871.1]
  QIT93_12395 [WWU83113.1]
GH190
  QIT93_14310 [WWU83443.1]
GHnc
  QIT93_08975 [WWU82460.1]
GT1
  QIT93_14555 (PssD) (fragment) [WWU83492.1]
  QIT93_14550 (PssE) (fragment) [WWU83491.1]
GT2
  QIT93_02700 [WWU83996.1]
  QIT93_03210 [WWU84096.1]
  QIT93_14515 [WWU83484.1]
  QIT93_14590 [WWU83499.1]
  QIT93_04675 [WWU84381.1]
  QIT93_05835 [WWU84603.1]
  QIT93_14585 [WWU83498.1]
  QIT93_02705 [WWU83997.1]
  QIT93_02155 [WWU83890.1]
  QIT93_02690 [WWU83995.1]
GT4
  QIT93_12335 [WWU83101.1]
  QIT93_12355 [WWU83105.1]
GT5
  QIT93_00945 (GlgA) [WWU83676.1]
  QIT93_00905 (GlgA) [WWU83672.1]
GT28
  QIT93_04715 [WWU84389.1]
  QIT93_12265 [WWU83087.1]
GT35
  QIT93_00910 [WWU83673.1]
  QIT93_00950 [WWU83677.1]
  QIT93_02380 [WWU83933.1]
GT51
  QIT93_05295 [WWU84503.1]
  QIT93_10655 [WWU82785.1]
GT84+GH189+GH94
  QIT93_02445 [WWU83946.1]
GT119
  QIT93_01505 [WWU83763.1]
  QIT93_06190 (SpovE) [WWU84669.1]
  QIT93_11755 (RodA) [WWU82997.1]
GT122
  QIT93_02695 [WWU84869.1]
CE4
  QIT93_06145 (PdaA) [WWU84660.1]
  QIT93_05940 [WWU84622.1]
  QIT93_12485 (fragment) [WWU83131.1]
  QIT93_04155 [WWU84281.1]
  QIT93_04555 [WWU84357.1]
CE7
  QIT93_08935 [WWU82453.1]
CE9
  QIT93_12050 (NagA) [WWU83051.1]
CE20
  QIT93_10420 [WWU82739.1]
CBM12
  QIT93_14030 [WWU83388.1]
CBM32+CBM32+CBM32+CBM51+CBM32+CBM51+CBM51
  QIT93_11635 [WWU82973.1]
CBM34+GH13
  QIT93_02345 [WWU83926.1]
CBM48+GH13
  QIT93_02390 (PulA) [WWU83935.1]
  QIT93_00900 (GlgB) [WWU84859.1]
  QIT93_06845 (PulA) [WWU84792.1]
CBM50
  QIT93_12315 [WWU83097.1]

Together, these records describe Clostridium baratii C110.